Organism: Plasmodium coatneyi. Proteins placed by automatic annotation (unreviewed entries).

Other members. Genes: PCOAH_00042240 (A0A1B1E354)

Pathway: 1-deoxy-D-xylulose 5-phosphate biosynthesis (metabolic intermediate biosynthesis) in Plasmodium coatneyi.
